Organism: Thermofilum adornatum 1910b, genome GCF_000446015.1 (Crenarchaeota); 1 of 3 orthologous groups of one pathway present.

- ThrC, Threonine synthase (COG0498; EC 4.2.3.1): N186_RS09180 (WP_052885719.1, 324 aa)
  O-phospho-L-homoserine + H2O = L-threonine + phosphate
Not found in this genome: ThrB (COG0083), SrkA (COG2334)

Pathway or system: Threonine biosynthesis.
